UMP biosynthesis via salvage pathway in Hemiprocne comata

Class: Pyrimidine metabolism. Proteins placed by automatic annotation (unreviewed entries).

Sub-pathway: UMP from uridine
Step 1 of 1: uridine/cytidine kinase (EC 2.7.1.48). Genes: Uck2 (HEMCOM_R02618, A0A7K9CSX4)
  uridine + ATP = UMP + ADP + H(+) [RHEA:16825]
  cytidine + ATP = CMP + ADP + H(+) [RHEA:24674]
Step 1 of 1: uridine/cytidine kinase (EC 2.7.1.48). Genes: Uck1 (HEMCOM_R13508, A0A7K9DCI7), Uckl1_1 (HEMCOM_R03501, A0A7K9DKD0), Uckl1_0 (HEMCOM_R13456, A0A7K9DKW8)
  cytidine + ATP = CMP + ADP + H(+) [RHEA:24674]
  uridine + ATP = UMP + ADP + H(+) [RHEA:16825]

Sub-pathway: uracil from uridine (phosphorylase route)
Step 1 of 1: uridine phosphorylase (EC 2.4.2.3); pyrimidine-nucleoside phosphorylase (EC 2.4.2.2). Genes: Upp1 (HEMCOM_R04892, A0A7K9DAZ0)
  uridine + phosphate = alpha-D-ribose 1-phosphate + uracil [RHEA:24388]
